# Oxidative phosphorylation - Shewanella rhizosphaerae
KEGG pathway srhs00190
Organism: Shewanella rhizosphaerae (Prokaryotes > Bacteria > other Gammaproteobacteria > Shewanella)
Projected from a reference pathway through KEGG orthologs, so not all of it need apply to this organism.
Class: Metabolism > Energy metabolism

## Reactions
* Succinate + Quinone => Fumarate + Hydroquinone. Quinone + Succinate <=> Hydroquinone + Fumarate (R02164, EC 1.3.5.1). Catalysed by succinate dehydrogenase flavoprotein subunit: K0I63_01710; succinate dehydrogenase flavoprotein subunit: sdhA (K0I63_08465); succinate dehydrogenase iron-sulfur subunit: K0I63_08470; succinate dehydrogenase cytochrome b subunit: sdhC (K0I63_08455); succinate dehydrogenase membrane anchor subunit: sdhD (K0I63_08460); succinate dehydrogenase iron-sulfur subunit: K0I63_01715; succinate dehydrogenase subunit C: K0I63_01700, K0I63_01705.

## Other genes on the map
* K0I63_05890: NAD(P)/FAD-dependent oxidoreductase [K03885; EC 1.6.5.9]
* K0I63_11375: NAD(P)/FAD-dependent oxidoreductase [K03885; EC 1.6.5.9]
* petA (K0I63_02915): ubiquinol-cytochrome c reductase iron-sulfur subunit [K00411; EC 7.1.1.8]
* K0I63_02920: cytochrome bc complex cytochrome b subunit [K00412]
* K0I63_02925: cytochrome c1 [K00413]
* cyoE (K0I63_00590): heme o synthase [K02257; EC 2.5.1.141]
* cyoE (K0I63_01895): heme o synthase [K02257; EC 2.5.1.141]
* cyoD (K0I63_01890): cytochrome o ubiquinol oxidase subunit IV [K02300]
* K0I63_00615: cytochrome c oxidase subunit 3 [K02276; EC 7.1.1.9]
* ctaD (K0I63_00625): cytochrome c oxidase subunit I [K02274; EC 7.1.1.9]
* coxB (K0I63_00630): cytochrome c oxidase subunit II [K02275; EC 7.1.1.9]
* K0I63_00620: cytochrome c oxidase assembly protein [K02258]
* K0I63_00595: COX15/CtaA family protein [K02259; EC 1.17.99.9]
* ccoN (K0I63_10225): cytochrome-c oxidase, cbb3-type subunit I [K00404; EC 7.1.1.9]
* ccoO (K0I63_10230): cytochrome-c oxidase, cbb3-type subunit II [K00405]
* K0I63_10235: CcoQ/FixQ family Cbb3-type cytochrome c oxidase assembly chaperone [K00407]
* ccoP (K0I63_10240): cytochrome-c oxidase, cbb3-type subunit III [K00406]
* cyoC (K0I63_01885): cytochrome o ubiquinol oxidase subunit III [K02299]
* cyoB (K0I63_01880): cytochrome o ubiquinol oxidase subunit I [K02298; EC 7.1.1.3]
* cyoA (K0I63_01875): ubiquinol oxidase subunit II [K02297; EC 7.1.1.3]
* K0I63_06550: cytochrome ubiquinol oxidase subunit I [K00425; EC 7.1.1.7]
* K0I63_10305: cytochrome ubiquinol oxidase subunit I [K00425; EC 7.1.1.7]
* cydB (K0I63_06555): cytochrome d ubiquinol oxidase subunit II [K00426; EC 7.1.1.7]
* cydB (K0I63_10300): cytochrome d ubiquinol oxidase subunit II [K00426; EC 7.1.1.7]
* cydX (K0I63_06560): cytochrome bd-I oxidase subunit CydX [K00424; EC 7.1.1.7]
* atpA (K0I63_19840): F0F1 ATP synthase subunit alpha [K02111; EC 7.1.2.2, 7.2.2.1]
* atpD (K0I63_19830): F0F1 ATP synthase subunit beta [K02112; EC 7.1.2.2, 7.2.2.1]
* atpG (K0I63_19835): F0F1 ATP synthase subunit gamma [K02115]
* atpH (K0I63_19845): F0F1 ATP synthase subunit delta [K02113]
* atpC (K0I63_19825): F0F1 ATP synthase subunit epsilon [K02114]
* atpB (K0I63_19860): F0F1 ATP synthase subunit A [K02108]
* atpF (K0I63_19850): F0F1 ATP synthase subunit B [K02109]
* atpE (K0I63_19855): F0F1 ATP synthase subunit C [K02110]
* K0I63_10175: manganese-dependent inorganic pyrophosphatase [K15986; EC 3.6.1.1]
* ppk1 (K0I63_15945): polyphosphate kinase 1 [K00937; EC 2.7.4.1]

## Compounds on the reference map, across all species
H2O; ATP; NAD+; NADH; Oxygen; ADP; Orthophosphate; Diphosphate; Succinate; H+; Fumarate; Triphosphate

## Modules complete in this genome
* Cytochrome c oxidase, cbb3-type (M00156)
* Cytochrome bd ubiquinol oxidase (M00153)
* Succinate dehydrogenase, prokaryotes (M00149)
* Cytochrome bc1 complex respiratory unit (M00151)
* Cytochrome c oxidase, prokaryotes (M00155)
* Cytochrome o ubiquinol oxidase (M00417)
* F-type ATPase, prokaryotes and chloroplasts (M00157)
